Pathway: Glycosylphosphatidylinositol (GPI)-anchor biosynthesis - Acyrthosiphon pisum (pea aphid)
KEGG pathway api00563
Organism: Acyrthosiphon pisum (pea aphid) (Eukaryotes > Animals > Insects > other Insecta)
Genes are placed on KEGG's reference pathway by orthology. The organism may not use every step.
Class: Metabolism > Glycan biosynthesis and metabolism

GPI-anchor remodeling (module M00983, complete in this genome)
1. C22970 => C22971. C22970 + H2O <=> C22971 + Hexadecanoic acid (R13398, EC 3.-.-.-). Catalysed by GPI inositol-deacylase: PGAP1 (100162962).
2. C22971 => C22963. C22971 + H2O <=> C22963 + Ethanolamine phosphate (R13399, EC 3.1.-.-). Catalysed by ethanolamine phosphate phosphodiesterase: PGAP5 (100568709).
3. C22963 => C22964. C22963 + H2O <=> C22964 + Unsaturated fatty acid (R13394, EC 3.1.1.-). Catalysed by post-GPI attachment to proteins factor 3: PGAP3 (100158759).
4. C22964 => C22965. C22964 + Stearoyl-CoA <=> C22965 + CoA (R13396, EC 2.3.1.-). Catalysed by post-GPI attachment to proteins factor 2: PGAP2 (100161800), 100167284.

GPI-anchor biosynthesis, core oligosaccharide (module M00065, partly present)
1. 1-Phosphatidyl-D-myo-inositol => (GlcNAc)1 (Ino-P)1. UDP-N-acetyl-D-glucosamine + 1-Phosphatidyl-D-myo-inositol <=> UDP + G00143 (R05916, EC 2.4.1.198). Catalysed by phosphatidylinositol N-acetylglucosaminyltransferase subunit A: PIG-A (100161768); phosphatidylinositol N-acetylglucosaminyltransferase subunit H: 100162188; phosphatidylinositol N-acetylglucosaminyltransferase subunit C: PIG-C (100169381); phosphatidylinositol N-acetylglucosaminyltransferase subunit Q: PIG-Q (100574913); phosphatidylinositol N-acetylglucosaminyltransferase subunit P: PIG-P (100160016).
2. (GlcNAc)1 (Ino-P)1 => (GlcN)1 (Ino-P)1. G00143 + H2O <=> G00144 + Acetate (R05917, EC 3.5.1.89). Catalysed by N-acetylglucosaminylphosphatidylinositol deacetylase: PIG-L (100167541).
3. (GlcN)1 (Ino-P)1 => (GlcN)1 (Ino(acyl)-P)1. G00144 + Palmitoyl-CoA <=> G00145 + CoA (R05918, EC 2.3.-.-). Catalysed by glucosaminylphosphatidylinositol acyltransferase: 100163593.
4. (GlcN)1 (Ino(acyl)-P)1 => (GlcN)1 (Ino(acyl)-P)1 (Man)1. Dolichyl phosphate D-mannose + G00145 <=> Dolichyl phosphate + G00146 (R05919, EC 2.4.1.-). Catalysed by GPI mannosyltransferase 1 subunit M: 100162304; GPI mannosyltransferase 1 subunit X: 100158821.
5. (GlcN)1 (Ino(acyl)-P)1 (Man)1 <=> (GlcN)1 (Ino(acyl)-P)1 (Man)2. G00146 + Dolichyl phosphate D-mannose <=> G13128 + Dolichyl phosphate (R12350, EC 2.4.1.-). Catalysed by GPI mannosyltransferase 2: PIG-V (100167190).
6. (GlcN)1 (Ino(acyl)-P)1 (Man)2 <=> (GlcN)1 (Ino(acyl)-P)1 (Man)2 (EtN)1 (P)1. G13128 + Phosphatidylethanolamine <=> G00148 + 1,2-Diacyl-sn-glycerol (R12351, EC 2.7.-.-). Catalysed by GPI ethanolamine phosphate transferase 1: PIG-N (100169073).
7. (GlcN)1 (Ino(acyl)-P)1 (Man)2 (EtN)1 (P)1 => (GlcN)1 (Ino(acyl)-P)1 (Man)3 (EtN)1 (P)1. Dolichyl phosphate D-mannose + G00148 <=> Dolichyl phosphate + G00149 (R05922, EC 2.4.1.-). Catalysed by GPI mannosyltransferase 3: 100159894.
8. (GlcN)1 (Ino(acyl)-P)1 (Man)3 (EtN)1 (P)1 => (GlcN)1 (Ino(acyl)-P)1 (Man)3 (EtN)2 (P)2. Phosphatidylethanolamine + G00149 <=> 1,2-Diacyl-sn-glycerol + G13044 (R08107, EC 2.7.-.-). Catalysed by GPI ethanolamine phosphate transferase 2/3 subunit F: PIG-F (103310430); GPI ethanolamine phosphate transferase 3 subunit O: PIG-O (100164505).
9. (GlcN)1 (Ino(acyl)-P)1 (Man)3 (EtN)2 (P)2 => (GlcN)1 (Ino(acyl)-P)1 (Man)3 (EtN)3 (P)3. Phosphatidylethanolamine + G13044 <=> 1,2-Diacyl-sn-glycerol + G13152 (R12702, EC 2.7.-.-). Catalysed by GPI ethanolamine phosphate transferase 2/3 subunit F: PIG-F; ethanolamine phosphate transferase 2 subunit G: PIG-G (100159250).

Further reactions
* Dolichyl phosphate D-mannose + (GlcN)1 (Ino(acyl)-P)1 (Man)3 (EtN)1 (P)1 => (GlcN)1 (Ino(acyl)-P)1 (Man)4 (EtN)1 (P)1. Dolichyl phosphate D-mannose + G00149 <=> Dolichyl phosphate + G00140 (R07129, EC 2.4.1.-). Catalysed by GPI mannosyltransferase 4: PIG-Z (100574794).
* (GlcN)1 (Ino(acyl)-P)1 (Man)4 (EtN)1 (P)1 + Phosphatidylethanolamine => (GlcN)1 (Ino(acyl)-P)1 (Man)4 (EtN)2 (P)2. Phosphatidylethanolamine + G00140 <=> 1,2-Diacyl-sn-glycerol + G00141 (R05923, EC 2.7.-.-). Catalysed by GPI ethanolamine phosphate transferase 2/3 subunit F: PIG-F; GPI ethanolamine phosphate transferase 3 subunit O: PIG-O.
* (GlcN)1 (Ino(acyl)-P)1 (Man)4 (EtN)2 (P)2 + Phosphatidylethanolamine => (GlcN)1 (Ino(acyl)-P)1 (Man)4 (EtN)3 (P)3. Phosphatidylethanolamine + G00141 <=> 1,2-Diacyl-sn-glycerol + G00151 (R05924, EC 2.7.-.-). Catalysed by GPI ethanolamine phosphate transferase 2/3 subunit F: PIG-F; ethanolamine phosphate transferase 2 subunit G: PIG-G.
* C22972 => Hexadecanoic acid + C22966. C22972 + H2O <=> C22966 + Hexadecanoic acid (R12687, EC 3.-.-.-). Catalysed by GPI inositol-deacylase: PGAP1.
* C22966 => C22967. C22966 + H2O <=> C22967 + Unsaturated fatty acid (R13395, EC 3.1.1.-). Catalysed by post-GPI attachment to proteins factor 3: PGAP3.

Other genes on the map
* GAA1 (100165195): glycosylphosphatidylinositol anchor attachment 1 protein [K05289]
* PIG-K (103310728): putative GPI-anchor transamidase [K05290]
* PIG-S (100165236): GPI transamidase component PIG-S [K05291]
* PIG-T (100159658): GPI transamidase component PIG-T [K05292]
* PIG-U (100160467): phosphatidylinositol glycan anchor biosynthesis class U protein isoform X1 [K05293]

Modules complete in this genome
* GPI-anchor remodeling (M00983)
